Carbohydrate-active enzymes of one genome, by CAZy family (locus or protein name [GenBank protein]).
Glycoside Hydrolases (GH) in 34 proteins; GlycosylTransferases (GT) in 26 proteins; Polysaccharide Lyases (PL) in 1 proteins; Carbohydrate Esterases (CE) in 3 proteins; Carbohydrate-Binding Modules (CBM) in 11 proteins

GH1
  AAHB37_17835 (fragment) [XAZ34597.1]
  AAHB37_02775 [XAZ35320.1]
  AAHB37_17840 (fragment) [XAZ34598.1]
GH3
  AAHB37_02210 [XAZ35224.1]
  AAHB37_01200 [XAZ35058.1]
GH13
  AAHB37_13950 (fragment) [XAZ33943.1]
  AAHB37_10605 (GlgX) [XAZ33426.1]
  AAHB37_07240 [XAZ35990.1]
  AAHB37_13955 (fragment) [XAZ33944.1]
GH13+CBM20
  AAHB37_13475 [XAZ33867.1]
GH30+CBM13
  AAHB37_19130 [XAZ34811.1]
GH32
  AAHB37_05780 [XAZ35776.1]
  AAHB37_03555 [XAZ35436.1]
  AAHB37_12600 [XAZ33737.1]
  AAHB37_12585 [XAZ33734.1]
  AAHB37_12630 [XAZ33741.1]
GH32+CBM38+CBM38
  AAHB37_15145 [XAZ36503.1]
GH33
  AAHB37_18330 [XAZ34680.1]
GH36
  AAHB37_19205 [XAZ34823.1]
GH42
  AAHB37_19160 (fragment) [XAZ34816.1]
GH43
  AAHB37_17720 [XAZ34575.1]
  AAHB37_16395 [XAZ34347.1]
GH51
  AAHB37_16380 (fragment) [XAZ34345.1]
GH51+CBM66
  AAHB37_16375 (fragment) [XAZ34344.1]
GH65
  AAHB37_00300 [XAZ34929.1]
GH68
  AAHB37_05785 [XAZ35777.1]
GH76
  AAHB37_06170 (fragment) [XAZ35826.1]
GH78
  AAHB37_17730 [XAZ34577.1]
  AAHB37_17865 [XAZ34603.1]
GHnc
  AAHB37_04410 (fragment) [XAZ35568.1]
  AAHB37_03510 [XAZ35427.1]
GT2
  AAHB37_09145 [XAZ36286.1]
  AAHB37_08100 [XAZ36123.1]
  AAHB37_19470 [XAZ34865.1]
  AAHB37_08670 [XAZ36451.1]
  AAHB37_07855 [XAZ36085.1]
  AAHB37_18585 (fragment) [XAZ34726.1]
  AAHB37_07840 (fragment) [XAZ36083.1]
  AAHB37_07835 (fragment) [XAZ36082.1]
GT4
  AAHB37_08145 (fragment) [XAZ36131.1]
  AAHB37_00055 [XAZ34889.1]
  AAHB37_05310 (fragment) [XAZ35707.1]
  AAHB37_08985 [XAZ36261.1]
  AAHB37_05315 (fragment) [XAZ35708.1]
  AAHB37_08140 (fragment) [XAZ36130.1]
GT5
  AAHB37_10600 (GlgA) [XAZ33425.1]
GT28
  AAHB37_11500 (fragment) [XAZ33556.1]
  AAHB37_11505 (fragment) [XAZ33557.1]
GT35
  AAHB37_10575 [XAZ33420.1]
GT39
  AAHB37_04365 [XAZ36406.1]
GT51
  AAHB37_13780 [XAZ33917.1]
GT87
  AAHB37_02190 (fragment) [XAZ35220.1]
GT119
  AAHB37_00135 [XAZ34901.1]
  AAHB37_11510 [XAZ33558.1]
GTnc
  AAHB37_07885 (fragment) [XAZ36090.1]
  AAHB37_05305 (fragment) [XAZ35706.1]
  AAHB37_04295 [XAZ35551.1]
PL1
  AAHB37_16350 (fragment) [XAZ34340.1]
CE4
  AAHB37_18200 (PuuE) [XAZ34657.1]
CE9
  AAHB37_07025 [XAZ35955.1]
CE14
  AAHB37_04185 (McA) (fragment) [XAZ36403.1]
CBM48
  AAHB37_13960 (fragment) [XAZ33945.1]
CBM48+GH13
  AAHB37_10580 (GlgB) (fragment) [XAZ33421.1]
CBM50
  AAHB37_06180 [XAZ35827.1]
  AAHB37_11620 [XAZ33578.1]
  AAHB37_03515 [XAZ35428.1]
CBM50+CBM50+CBM50+CBM50+CBM50+GH23
  AAHB37_11580 [XAZ33571.1]
CBMnc+GH51
  AAHB37_16385 (fragment) [XAZ34346.1]

The entry described above is Glutamicibacter halophytocola PFE44.